AMP biosynthesis via de novo pathway in Alpinimonas psychrophila

Class: Purine metabolism. Proteins placed by automatic annotation (unreviewed entries).

Sub-pathway: AMP from IMP
Step 1 of 2: adenylosuccinate synthase (EC 6.3.4.4). Genes: purA (FB555_001833, A0A7W3JV62)
  IMP + L-aspartate + GTP = N(6)-(1,2-dicarboxyethyl)-AMP + GDP + phosphate + 2 H(+) [RHEA:15753]
